# Aminobenzoate degradation - Burkholderia multivorans ATCC 17616 (Tohoku)
KEGG pathway bmj00627
Organism: Burkholderia multivorans ATCC 17616 (Tohoku) (Prokaryotes > Bacteria > Betaproteobacteria > Burkholderia)
Derived from the reference map by orthology, which does not show that the pathway is active here.
Class: Metabolism > Xenobiotics biodegradation and metabolism

Anthranilate degradation, anthranilate => catechol (module M00637, complete in this genome):
1) Anthranilate => Catechol. Anthranilate + Oxygen + NADH + H+ <=> Catechol + Ammonia + CO2 + NAD+ (R00823, EC 1.14.12.1). Catalysed by anthranilate 1,2-dioxygenase large subunit: andAc (BMULJ_03557); anthranilate 1,2-dioxygenase small subunit: andAd (BMULJ_03558); anthranilate 1,2-dioxygenase ferredoxin component: andAb (BMULJ_03559); anthranilate 1,2-dioxygenase ferredoxin reductase component: andAa (BMULJ_03560). Alternatively: Anthranilate + Oxygen + NADPH + H+ <=> Catechol + Ammonia + CO2 + NADP+ (R00825, EC 1.14.12.1). Catalysed by anthranilate 1,2-dioxygenase large subunit: andAc; anthranilate 1,2-dioxygenase small subunit: andAd; anthranilate 1,2-dioxygenase ferredoxin component: andAb; anthranilate 1,2-dioxygenase ferredoxin reductase component: andAa.

Further reactions:
* Benzoyl phosphate => Benzoate. Benzoyl phosphate + H2O <=> Benzoate + Orthophosphate (R01421, EC 3.6.1.7). Catalysed by acylphosphatase: acyP (BMULJ_05268).
* 4-Hydroxy-3-methoxy-benzaldehyde => Vanillate. 4-Hydroxy-3-methoxy-benzaldehyde + NAD+ + H2O <=> Vanillate + NADH + H+ (R05699, EC 1.2.1.67). Catalysed by vanillin dehydrogenase: xylC (BMULJ_05314).
* Vanillate => 3,4-Dihydroxybenzoate. Vanillate + Oxygen + NADH + H+ <=> 3,4-Dihydroxybenzoate + NAD+ + H2O + Formaldehyde (R05274, EC 1.14.13.82). Catalysed by vanillate monooxygenase: vanA (BMULJ_05311); vanillate monooxygenase ferredoxin subunit: vanB (BMULJ_05312).
* 4-Hydroxybenzaldehyde => 4-Hydroxybenzoate. 4-Hydroxybenzaldehyde + NAD+ + H2O <=> 4-Hydroxybenzoate + NADH + H+ (R01293, EC 1.2.1.28). Catalysed by benzaldehyde dehydrogenase (NAD): xylC (BMULJ_02545).
* 4-Hydroxyphenylglyoxylate => 4-Hydroxybenzaldehyde. 4-Hydroxyphenylglyoxylate <=> 4-Hydroxybenzaldehyde + CO2 (R02672, EC 4.1.1.7). Catalysed by benzoylformate decarboxylase: mdlC (BMULJ_02546).
* alpha-Oxo-benzeneacetic acid => Benzaldehyde. alpha-Oxo-benzeneacetic acid <=> Benzaldehyde + CO2 (R01764, EC 4.1.1.7). Catalysed by benzoylformate decarboxylase: mdlC.
* Benzaldehyde => Benzoate. Benzaldehyde + NAD+ + H2O <=> Benzoate + NADH + H+ (R01419, EC 1.2.1.28). Catalysed by benzaldehyde dehydrogenase (NAD): xylC.
* Phenol => 4-Hydroxybenzoate. 4-Hydroxybenzoate <=> Phenol + CO2 (R01238, EC 4.1.1.61). Catalysed by flavin prenyltransferase: ubiX (BMULJ_00344), ubiX (BMULJ_04909).
* Crotonoyl-CoA => (S)-3-Hydroxybutanoyl-CoA. (S)-3-Hydroxybutanoyl-CoA <=> Crotonoyl-CoA + H2O (R03026, EC 4.2.1.17). Catalysed by enoyl-CoA hydratase: paaG (BMULJ_00383).
* Thiobenzamide => Thiobenzamide S-oxide. Thiobenzamide + Oxygen + NADPH + H+ <=> Thiobenzamide S-oxide + NADP+ + H2O (R07836, EC 1.14.13.-). Catalysed by monooxygenase: BMULJ_03473, BMULJ_04847.
* Thiobenzamide S-oxide => Thiobenzamide S,S-dioxide. Thiobenzamide S-oxide + NADPH + H+ + Oxygen <=> Thiobenzamide S,S-dioxide + NADP+ + H2O (R07837, EC 1.14.13.-). Catalysed by monooxygenase: BMULJ_03473, BMULJ_04847.
* Benzonitrile => Benzoate. Benzonitrile + 2 H2O <=> Benzoate + Ammonia (R05591, EC 3.5.5.1). Catalysed by nitrilase: BMULJ_00558.
* Benzamide => Benzoate. Benzamide + H2O <=> Benzoate + Ammonia (R05590, EC 3.5.1.4). Catalysed by amidase: amiE (BMULJ_03081), amiE (BMULJ_03430), amiE (BMULJ_04501).
* Gallate => (1E)-4-Oxobut-1-ene-1,2,4-tricarboxylate. Gallate + Oxygen <=> (1E)-4-Oxobut-1-ene-1,2,4-tricarboxylate (R09565, EC 1.13.11.57). Catalysed by gallate dioxygenase: ligB (BMULJ_05486).

Modules complete in this genome:
* Anthranilate degradation, anthranilate => catechol (M00637)
